# Nutrient uptake > nitrogen assimilation > systemic nitrogen signalling > CEP-receptor kinase (CEPR)

Organism: Cucumis sativus L.
Source: MapMan bin assignment (PLAZA 5.0)

Genes assigned to this bin (3):
- CsaV3_2G030560
- CsaV3_3G048330
- CsaV3_6G004690

Identifier: 25.1.1.2
Parent bin: Nutrient uptake > nitrogen assimilation > systemic nitrogen signalling
